L-tryptophan degradation via kynurenine pathway in Burkholderia dolosa

Class: Amino-acid degradation. Proteins placed by automatic annotation (unreviewed entries).

Sub-pathway: L-kynurenine from L-tryptophan
Step 1 of 2: tryptophan 2,3-dioxygenase (EC 1.13.11.11). Genes: kynA (I6K02_03385, A0A892I7X5)
  L-tryptophan + O2 = N-formyl-L-kynurenine [RHEA:24536]
Step 2 of 2: arylformamidase (EC 3.5.1.9). Genes: kynB (I6K02_03375, A0A892I9J3)
  N-formyl-L-kynurenine + H2O = L-kynurenine + formate + H(+) [RHEA:13009]
